Dopamine biosynthesis in Myotis myotis

Class: Catecholamine biosynthesis. Proteins placed by automatic annotation (unreviewed entries).

Sub-pathway: dopamine from L-tyrosine
Step 1 of 2: tyrosine 3-monooxygenase (EC 1.14.16.2). Genes: mMyoMyo1_019069 (A0A7J7QTB0)
  (6R)-L-erythro-5,6,7,8-tetrahydrobiopterin + L-tyrosine + O2 = (4aS,6R)-4a-hydroxy-L-erythro-5,6,7,8-tetrahydrobiopterin + L-dopa [RHEA:18201]
